A KEGG organism pathway
Organism: Felis catus (domestic cat) (Eukaryotes > Animals > Mammals > Carnivora)
The steps and any description are KEGG's general ones. This genome's genes are matched to them by orthology.

Interactions and regulation (reference wiring, genes placed by orthology)
INPP5D inhibits Phosphatidylinositol-3,4,5-trisphosphate.
Phosphatidylinositol-3,4,5-trisphosphate binds PLCG1/PLCG2.
PLCG1/PLCG2 activates D-myo-Inositol 1,4,5-trisphosphate.
LYN activates MS4A2 group (MS4A2, 102902042 [MS4A2], 102902189 [MS4A2], 102902259 [MS4A2]), FCER1G, BTK/111559190 [BTK] and SYK by phosphorylation.
LYN inhibits FYN.
BTK/111559190 [BTK] activates PLCG1/PLCG2 by phosphorylation.
FYN activates GAB2 by phosphorylation.
GAB2 activates PIK3CB group (PIK3CB, PIK3CD, PIK3CA, PIK3R1, PIK3R3, PIK3R2).
PIK3CB group activates PDPK1 and RAC1/RAC2/RAC3.
PDPK1 activates AKT2/AKT1/AKT3.
RAC1/RAC2/RAC3 activates MAP2K4/MAP2K7 and MAP2K3/MAP2K6.
MAP2K3/MAP2K6 activates MAPK13 group (MAPK13, MAPK14, MAPK11, MAPK12).
MAP2K4/MAP2K7 activates MAPK9/MAPK8/MAPK10.
SYK activates PLCG1/PLCG2, PIK3CB group, LCP2, VAV2/VAV3/VAV1 and LAT by phosphorylation.
SYK activates GAB2.
SYK binds FCER1G.
LCP2 activates PLCG1/PLCG2 and VAV2/VAV3/VAV1.
VAV2/VAV3/VAV1 activates RAC1/RAC2/RAC3.
LAT activates GRB2.
GRB2 activates SOS2/SOS1.
SOS2/SOS1 activates HRAS/KRAS/NRAS.
HRAS/KRAS/NRAS activates RAF1.
RAF1 activates MAP2K1/MAP2K2.
MAP2K1/MAP2K2 activates MAPK1/MAPK3 by phosphorylation.
MAPK1/MAPK3 activates PLA2G4A group (PLA2G4A, PLA2G4F, PLA2G4E, PLA2G4D, 101083342 [PLA2G4]).
PLA2G4A group activates Arachidonate.

Genes
ALOX5 (101097422): arachidonate 5-lipoxygenase isoform X1 [K00461; EC 1.13.11.34]
PIK3CB (101091892): LOW QUALITY PROTEIN: phosphatidylinositol 4,5-bisphosphate 3-kinase catalytic subunit beta isoform [K00922; EC 2.7.1.153]
PIK3CD (101094274): phosphatidylinositol 4,5-bisphosphate 3-kinase catalytic subunit delta isoform isoform X1 [K00922; EC 2.7.1.153]
PIK3CA (101097413): phosphatidylinositol 4,5-bisphosphate 3-kinase catalytic subunit alpha isoform [K00922; EC 2.7.1.153]
PLCG1 (101092925): 1-phosphatidylinositol 4,5-bisphosphate phosphodiesterase gamma-1 isoform X1 [K01116; EC 3.1.4.11]
PIK3R1 (100271864): phosphatidylinositol 3-kinase regulatory subunit alpha isoform X3 [K02649]
PIK3R3 (101093286): phosphatidylinositol 3-kinase regulatory subunit gamma isoform X1 [K02649]
PIK3R2 (101093586): phosphatidylinositol 3-kinase regulatory subunit beta [K02649]
PRKCA (101086433): protein kinase C alpha type isoform X1 [K02677; EC 2.7.11.13]
HRAS (751103): GTPase HRas isoform X1 [K02833]
INPP5D (101100500): phosphatidylinositol 3,4,5-trisphosphate 5-phosphatase 1 [K03084; EC 3.1.3.86]
SOS2 (101088847): LOW QUALITY PROTEIN: son of sevenless homolog 2 [K03099]
SOS1 (101098862): son of sevenless homolog 1 isoform X1 [K03099]
TNF (493755): tumor necrosis factor precursor [K03156]
GRB2 (101099916): growth factor receptor-bound protein 2 isoform X1 [K04364]
RAF1 (101096047): RAF proto-oncogene serine/threonine-protein kinase isoform X2 [K04366; EC 2.7.11.1]
MAP2K1 (101081387): dual specificity mitogen-activated protein kinase kinase 1 isoform X2 [K04368; EC 2.7.12.2]
MAP2K2 (101100281): dual specificity mitogen-activated protein kinase kinase 2 isoform X1 [K04369; EC 2.7.12.2]
MAPK1 (101087614): mitogen-activated protein kinase 1 [K04371; EC 2.7.11.24]
MAPK3 (101087958): mitogen-activated protein kinase 3 [K04371; EC 2.7.11.24]
RAC1 (101101277): ras-related C3 botulinum toxin substrate 1 isoform X1 [K04392]
MAP2K4 (101086432): dual specificity mitogen-activated protein kinase kinase 4 isoform X1 [K04430; EC 2.7.12.2]
MAP2K7 (101095157): dual specificity mitogen-activated protein kinase kinase 7 isoform X1 [K04431; EC 2.7.12.2]
MAP2K3 (101082274): dual specificity mitogen-activated protein kinase kinase 3 [K04432; EC 2.7.12.2]
MAP2K6 (101089813): dual specificity mitogen-activated protein kinase kinase 6 isoform X1 [K04433; EC 2.7.12.2]
MAPK9 (101084765): mitogen-activated protein kinase 9 isoform X1 [K04440; EC 2.7.11.24]
MAPK8 (101091310): mitogen-activated protein kinase 8 isoform X1 [K04440; EC 2.7.11.24]
MAPK10 (101101463): mitogen-activated protein kinase 10 isoform X1 [K04440; EC 2.7.11.24]
MAPK13 (101091536): mitogen-activated protein kinase 13 isoform X1 [K04441; EC 2.7.11.24]
MAPK14 (101101135): mitogen-activated protein kinase 14 isoform X1 [K04441; EC 2.7.11.24]
MAPK11 (105260786): mitogen-activated protein kinase 11 isoform X1 [K04441; EC 2.7.11.24]
MAPK12 (111556320): mitogen-activated protein kinase 12 [K04441; EC 2.7.11.24]
AKT2 (100499544): RAC-beta serine/threonine-protein kinase isoform X1 [K04456; EC 2.7.11.1]
AKT1 (101087931): RAC-alpha serine/threonine-protein kinase [K04456; EC 2.7.11.1]
AKT3 (101092818): RAC-gamma serine/threonine-protein kinase isoform X2 [K04456; EC 2.7.11.1]
111560806: interleukin-3-like [K04736]
CSF2 (101094153): granulocyte-macrophage colony-stimulating factor precursor [K05427]
IL5 (493803): interleukin-5 precursor [K05428]
IL4 (751514): interleukin-4 precursor [K05430]
IL13 (101084678): interleukin-13 isoform X2 [K05435]
FYN (101085720): tyrosine-protein kinase Fyn isoform X1 [K05703; EC 2.7.10.2]
VAV2 (101086264): guanine nucleotide exchange factor VAV2 isoform X1 [K05730]
VAV3 (101087417): guanine nucleotide exchange factor VAV3 [K05730]
VAV1 (101097212): proto-oncogene vav isoform X3 [K05730]
LYN (101096633): tyrosine-protein kinase Lyn isoform X1 [K05854; EC 2.7.10.2]
SYK (101087013): tyrosine-protein kinase SYK isoform X3 [K05855; EC 2.7.10.2]
PLCG2 (101080675): 1-phosphatidylinositol 4,5-bisphosphate phosphodiesterase gamma-2 [K05859; EC 3.1.4.11]
PDPK1 (101101686): 3-phosphoinositide-dependent protein kinase 1 isoform X2 [K06276; EC 2.7.11.1]
LCP2 (101096877): lymphocyte cytosolic protein 2 isoform X1 [K07361]
LAT (101093319): linker for activation of T-cells family member 1 isoform X1 [K07362]
BTK (101088062): LOW QUALITY PROTEIN: tyrosine-protein kinase BTK [K07370; EC 2.7.10.2]
111559190: LOW QUALITY PROTEIN: tyrosine-protein kinase BTK-like [K07370; EC 2.7.10.2]
KRAS (751104): GTPase KRas [K07827]
NRAS (751105): GTPase NRas [K07828]
RAC2 (101096744): ras-related C3 botulinum toxin substrate 2 isoform X1 [K07860]
RAC3 (101080496): ras-related C3 botulinum toxin substrate 3 isoform X1 [K07861]
FCER1G (101089236): high affinity immunoglobulin epsilon receptor subunit gamma [K07983]
FCER1A (101094323): high affinity immunoglobulin epsilon receptor subunit alpha [K08089]
MS4A2 (101101505): high affinity immunoglobulin epsilon receptor subunit beta [K08090]
102902042: membrane-spanning 4-domains subfamily A member 3-like [K08090]
102902189: membrane-spanning 4-domains subfamily A member 3-like [K08090]
102902259: high affinity immunoglobulin epsilon receptor subunit beta isoform X2 [K08090]
GAB2 (101101410): GRB2-associated-binding protein 2 isoform X2 [K08091]
PLA2G4A (101082033): cytosolic phospholipase A2 isoform X1 [K16342; EC 3.1.1.4]
PLA2G4F (101082574): cytosolic phospholipase A2 zeta isoform X1 [K16342; EC 3.1.1.4]
PLA2G4E (101082828): cytosolic phospholipase A2 epsilon isoform X1 [K16342; EC 3.1.1.4]
PLA2G4D (101082829): cytosolic phospholipase A2 delta [K16342; EC 3.1.1.4]
101083342: cytosolic phospholipase A2 beta isoform X1 [K16342; EC 3.1.1.4]
ALOX5AP (101090316): arachidonate 5-lipoxygenase-activating protein [K20735]

The pathway described above: Fc epsilon RI signaling pathway - Felis catus (domestic cat)
KEGG pathway fca04664
Class: Organismal Systems > Immune system

Fc epsilon RI-mediated signaling pathways in mast cells are initiated by the interaction of antigen (Ag) with IgE bound to the extracellular domain of the alpha chain of Fc epsilon RI. The activation pathways are regulated both positively and negatively by the interactions of numerous signaling molecules. Mast cells that are thus activated release preformed granules which contain biogenic amines (especially histamines) and proteoglycans (especially heparin). The activation of phospholipase A2 causes the release of membrane lipids followed by development of lipid mediators such as leukotrienes (LTC4, LTD4 and LTE4) and prostaglandins (especially PDG2). There is also secretion of cytokines, the most important of which are TNF-alpha, IL-4 and IL-5. These mediators and cytokines contribute to inflammatory responses.
